Pathway: Glycine, serine and threonine metabolism - Tunturiibacter psychrotolerans
KEGG pathway tpsc00260
Organism: Tunturiibacter psychrotolerans (Prokaryotes > Bacteria > Acidobacteriota > Tunturiibacter)
Genes are placed on KEGG's reference pathway by orthology. The organism may not use every step.
Only part of this genome's gene assignments is listed here.
Class: Metabolism > Amino acid metabolism

Serine is derived from 3-phospho-D-glycerate, an intermediate of glycolysis, and glycine is derived from serine. Threonine is an essential amino acid, which animals cannot synthesize. In bacteria and plants, threonine is derived from aspartate.

## Threonine biosynthesis, aspartate => homoserine => threonine (module M00018, partly present)
Step 1: L-Aspartate => 4-Phospho-L-aspartate. ATP + L-Aspartate <=> ADP + 4-Phospho-L-aspartate (R00480, EC 2.7.2.4). Catalysed by aspartate kinase: lysC (RBB77_07575).
Step 2: 4-Phospho-L-aspartate => L-Aspartate 4-semialdehyde. Reaction R02291.
Step 3: L-Aspartate 4-semialdehyde <=> L-Homoserine. Reaction R01773 or R01775.
Step 4: L-Homoserine => O-Phospho-L-homoserine. ATP + L-Homoserine <=> ADP + O-Phospho-L-homoserine (R01771, EC 2.7.1.39). Catalysed by homoserine kinase: thrB (RBB77_10030).
Step 5: O-Phospho-L-homoserine => L-Threonine. O-Phospho-L-homoserine + H2O <=> L-Threonine + Orthophosphate (R01466, EC 4.2.3.1). Catalysed by threonine synthase: RBB77_07625, thrC (RBB77_10025), thrC (RBB77_11385).

## Glycine cleavage system (module M00621, partly present)
Step 1: Glycine + Lipoylprotein <=> [Protein]-S8-aminomethyldihydrolipoyllysine + CO2 (R03425, EC 1.4.4.2). Catalysed by glycine cleavage system P protein (glycine dehydrogenase) subunit 1: gcvPA (RBB77_22495).
Step 2: [Protein]-S8-aminomethyldihydrolipoyllysine + Tetrahydrofolate <=> Dihydrolipoylprotein + 5,10-Methylenetetrahydrofolate + Ammonia (R04125, EC 2.1.2.10). Catalysed by glycine cleavage system T protein (aminomethyltransferase): gcvT (RBB77_22485).
Step 3: Dihydrolipoylprotein => Lipoylprotein. Dihydrolipoylprotein + NAD+ <=> Lipoylprotein + NADH + H+ (R03815, EC 1.8.1.4). Catalysed by dihydrolipoyl dehydrogenase: lpdA (RBB77_02640).
Step 4: From the substrate of step 2: Glycine + Tetrahydrofolate => Ammonia + 5,10-Methylenetetrahydrofolate. Glycine + Tetrahydrofolate + NAD+ <=> 5,10-Methylenetetrahydrofolate + Ammonia + CO2 + NADH + H+ (R01221, EC 1.4.1.27). Catalysed by glycine cleavage system P protein (glycine dehydrogenase) subunit 1: gcvPA; dihydrolipoyl dehydrogenase: lpdA; glycine cleavage system T protein (aminomethyltransferase): gcvT; glycine cleavage system H protein: gcvH (RBB77_22490).

## Further reactions
  Sarcosine => Glycine. Sarcosine + H2O + Oxygen <=> Glycine + Formaldehyde + Hydrogen peroxide (R00610, EC 1.5.3.1). Catalysed by sarcosine oxidase: solA (RBB77_15750).
  Glycine <=> L-Serine. 5,10-Methylenetetrahydrofolate + Glycine + H2O <=> Tetrahydrofolate + L-Serine (R00945, EC 2.1.2.1). Catalysed by glycine hydroxymethyltransferase: glyA (RBB77_02460).
  3-Phospho-D-glycerate <=> 3-Phosphonooxypyruvate. 3-Phospho-D-glycerate + NAD+ <=> 3-Phosphonooxypyruvate + NADH + H+ (R01513, EC 1.1.1.95). Catalysed by D-3-phosphoglycerate dehydrogenase / 2-oxoglutarate reductase: serA (RBB77_04790).
  L-Cystathionine <=> L-Cysteine. L-Cystathionine + H2O <=> L-Cysteine + Ammonia + 2-Oxobutanoate (R01001, EC 4.4.1.1). Catalysed by cystathionine gamma-lyase / homocysteine desulfhydrase: RBB77_09505.
  Aminoacetone => Methylglyoxal. Aminoacetone + H2O + Oxygen <=> Methylglyoxal + Ammonia + Hydrogen peroxide (R02529, EC 1.4.3.4). Catalysed by monoamine oxidase: RBB77_18610.
  L-Threonine => L-2-Amino-3-oxobutanoic acid. L-Threonine + NAD+ <=> L-2-Amino-3-oxobutanoic acid + NADH + H+ (R01465, EC 1.1.1.103). Catalysed by threonine 3-dehydrogenase: tdh (RBB77_12280).
  L-Serine => Phosphatidylserine. CDP-diacylglycerol + L-Serine <=> CMP + Phosphatidylserine (R01800, EC 2.7.8.8). Catalysed by CDP-diacylglycerol---serine O-phosphatidyltransferase: pssA (RBB77_19555).
  L-Serine => L-Tryptophan. L-Serine + Indoleglycerol phosphate <=> L-Tryptophan + D-Glyceraldehyde 3-phosphate + H2O (R02722, EC 4.2.1.20). Catalysed by tryptophan synthase alpha chain: trpA (RBB77_00795); tryptophan synthase beta chain: trpB (RBB77_00790).
  2-Phospho-D-glycerate <=> 3-Phospho-D-glycerate (R01518, EC 5.4.2.12). Catalysed by 2,3-bisphosphoglycerate-independent phosphoglycerate mutase: gpmI (RBB77_11945).
